Organism: Eremomyces bilateralis CBS 781.70. Proteins placed by automatic annotation (unreviewed entries).

Other members. Genes: P152DRAFT_507544 (A0A6G1G2F7), P152DRAFT_454310 (A0A6G1GDF1)

Pathway: cellulose degradation (glycan metabolism) in Eremomyces bilateralis CBS 781.70.
